Tricarboxylic acid cycle in Paenibacillus dendritiformis C454

Class: Carbohydrate metabolism. Proteins placed by automatic annotation (unreviewed entries).

Sub-pathway: (S)-malate from fumarate
Step 1 of 1: fumarate hydratase (EC 4.2.1.2). Genes: fumC (PDENDC454_15512, H3SHT5)
  (S)-malate = fumarate + H2O [RHEA:12460]

Sub-pathway: oxaloacetate from (S)-malate (quinone route)
Step 1 of 1: malate dehydrogenase (quinone) (EC 1.1.5.4). Genes: mqo (PDENDC454_12095, H3SFW4)
  (S)-malate + a quinone = a quinol + oxaloacetate [RHEA:46012]

Sub-pathway: isocitrate from oxaloacetate
Step 1 of 2: citrate synthase (unknown stereospecificity) (EC 2.3.3.16); citrate (Si)-synthase (EC 2.3.3.1). Genes: PDENDC454_00505 (H3S9A1), PDENDC454_28215 (H3SPY2)
  oxaloacetate + acetyl-CoA + H2O = citrate + CoA + H(+) [RHEA:16845]
Step 2 of 2: aconitate hydratase (EC 4.2.1.3). Genes: PDENDC454_20125 (H3SKE1)
  citrate = D-threo-isocitrate [RHEA:10336]
